MapMan bin: Vesicle trafficking > endocytic trafficking > clathrin-independent machinery
Species: Dioscorea dumetorum
Database: MapMan bin assignment (PLAZA 5.0)
Identifier: 22.4.5
Parent bin: Vesicle trafficking > endocytic trafficking
Child terms with annotated genes: Vesicle trafficking > endocytic trafficking > clathrin-independent machinery > adapter protein (Flotillin) (2)

Vesicle trafficking > endocytic trafficking > clathrin-independent machinery > adapter protein (Flotillin) (2):
DDU469G0435 DDU292G0015
